Threonine biosynthesis in Simiduia agarivorans SA1 DSM 21679

Genome GCF_000305785.2 (Gammaproteobacteria); 2 of 3 orthologous groups present.

- SrkA, Homoserine kinase (COG2334; EC 2.7.1.39): M5M_RS09880 (WP_015047345.1, 326 aa)
- ThrC, Threonine synthase (COG0498; EC 4.2.3.1): M5M_RS03420 (WP_015046072.1, 464 aa)
Not found in this genome: ThrB (COG0083)
